Propanoate metabolism in Staphylococcus schleiferi
Subsystem of KBase model GCF_001188915.1, a genome-scale metabolic model of Staphylococcus schleiferi. It holds 6 reactions and 4 genes.
The model file names no subsystems; reactions are grouped by the subsystem or pathway that their identifiers have in BiGG, VMH, KEGG or MetaCyc, so a group may be only a fragment of its pathway.

1. propanoyl-CoA:formate C-propanoyltransferase, EC 2.3.1.-, 2.3.1.54
   CoA + 2-Oxobutyrate <=> Formate + Propionyl-CoA  (cytosol)
   Genes: RN70_RS02415
   KEGG R06987

2. propanoyl-CoA:phosphate propanoyltransferase, EC 2.3.1.-, 2.3.1.222, 2.3.1.8
   Phosphate + Propionyl-CoA <=> CoA + Propionyl phosphate  (cytosol)
   Genes: RN70_RS11020
   KEGG R00921

3. ATP:propanoate phosphotransferase, EC 2.7.2.1, 2.7.2.15
   ATP + Propionate <=> ADP + Propionyl phosphate  (cytosol)
   Genes: RN70_RS05475
   KEGG R01353

4. Propanoate:CoA ligase (ADP-forming), EC 6.2.1.13
   ATP + CoA + Propionate <=> ADP + Phosphate + Propionyl-CoA  (cytosol)
   Genes: RN70_RS05365
   KEGG R00920

5. ATP:propanoate adenylyltransferase, EC 6.2.1.1, 6.2.1.17
   PPi + Propionyladenylate => ATP + Propionate  (cytosol)
   Genes: RN70_RS05365
   KEGG R01354

6. Propionyladenylate:CoA propionyltransferase, EC 6.2.1.1, 6.2.1.17
   CoA + Propionyladenylate => AMP + H+ + Propionyl-CoA  (cytosol)
   Genes: RN70_RS05365
   KEGG R00926

Genes: RN70_RS02415, RN70_RS11020, RN70_RS05365, RN70_RS05475